Organism: Didymella exigua CBS 183.55. Proteins placed by automatic annotation (unreviewed entries).

Other members. Genes: M421DRAFT_419028 (A0A6A5RNL6)

Pathway: glycerol degradation via glycerol kinase pathway (polyol metabolism) in Didymella exigua CBS 183.55.
